Quorum sensing - Thermaerobacter composti
KEGG pathway tcp02024
Organism: Thermaerobacter composti (Prokaryotes > Bacteria > Clostridia > Thermaerobacter)
Genes are placed on KEGG's reference pathway by orthology. The organism may not use every step.
Only part of this genome's gene assignments is listed here.
Class: Cellular Processes > Cellular community - prokaryotes

Quorum sensing (QS) is a regulatory system that allows bacteria to share information about cell density and adjust gene expression accordingly. All QS bacteria produce and release chemical signal molecules called autoinducers (AIs) that increase in concentration as a function of cell density. The most commonly studied AIs belong to one of the following three categories: acylated homoserine lactones, also referred to as AI-1, used by Gram-negative bacteria; peptide signals, used by Gram-positive bacteria; and AI-2, used by both Gram-negative and Gram-positive bacteria. QS can be divided into at least 4 steps: production of AIs by the bacterial cell; release of AIs, either actively or passively, into the surrounding environment; recognition of AIs by specific receptors; and leading to changes in gene regulation once they exceed a threshold concentration. The processes controlled by QS include virulence, competence, conjugation, antibiotic production, motility, sporulation, and biofilm formation.

## Genes
- Q5761_07455: anthranilate synthase component I family protein [K01657; EC 4.1.3.27]
- Q5761_02220: long-chain fatty acid--CoA ligase [K01897; EC 6.2.1.3]
- Q5761_06840: long-chain fatty acid--CoA ligase [K01897; EC 6.2.1.3]
- Q5761_09370: AMP-binding protein [K01897; EC 6.2.1.3]
- Q5761_09195: ABC transporter ATP-binding protein [K01995]
- Q5761_02415: amino acid ABC transporter substrate-binding protein [K01999]
- Q5761_07535: ABC transporter ATP-binding protein [K02031]
- secA (Q5761_00845): preprotein translocase subunit SecA [K03070; EC 7.4.2.8]
- secE (Q5761_12010): preprotein translocase subunit SecE [K03073]
- secG (Q5761_11625): preprotein translocase subunit SecG [K03075]
- secY (Q5761_11845): preprotein translocase subunit SecY [K03076]
- ffh (Q5761_04695): signal recognition particle protein [K03106; EC 3.6.5.4]
- ftsY (Q5761_04685): fused signal recognition particle receptor [K03110]
- yajC (Q5761_04200): preprotein translocase subunit YajC [K03210]
- spo0A (Q5761_05725): two-component system, response regulator, stage 0 sporulation protein A [K07699]
- Q5761_01300: ABC transporter ATP-binding protein [K10823]
- ribD (Q5761_07265): bifunctional diaminohydroxyphosphoribosylaminopyrimidine deaminase/5-amino-6-(5-phosphoribosylamino)uracil reductase RibD [K11752; EC 3.5.4.26, 1.1.1.193]
- Q5761_09350: N-acyl homoserine lactonase family protein [K13075; EC 3.1.1.81]
- Q5761_01280: peptide ABC transporter substrate-binding protein [K15580]
